# ABC transporters - Chlorobaculum limnaeum
KEGG pathway clz02010
Organism: Chlorobaculum limnaeum (Prokaryotes > Bacteria > Chlorobiota > Chlorobaculum)
Derived from the reference map by orthology, which does not show that the pathway is active here.
Class: Environmental Information Processing > Membrane transport

The ATP-binding cassette (ABC) transporters form one of the largest known protein families, and are widespread in bacteria, archaea, and eukaryotes. They couple ATP hydrolysis to active transport of a wide variety of substrates such as ions, sugars, lipids, sterols, peptides, proteins, and drugs. The structure of a prokaryotic ABC transporter usually consists of three components; typically two integral membrane proteins each having six transmembrane segments, two peripheral proteins that bind and hydrolyze ATP, and a periplasmic (or lipoprotein) substrate-binding protein. Many of the genes for the three components form operons as in fact observed in many bacterial and archaeal genomes. On the other hand, in a typical eukaryotic ABC transporter, the membrane spanning protein and the ATP-binding protein are fused, forming a multi-domain protein with the membrane-spanning domain (MSD) and the nucleotide-binding domain (NBD).

[Interactions and regulation (reference wiring, genes placed by orthology)]
Orthophosphate is linked to the complex of BIU88_06550 [pstB] + BIU88_06555 [pstA] + BIU88_06560 [pstC] + BIU88_06565 [pstS]/BIU88_06570 [pstS] (relation type not given).
Lipopolysaccharide is linked to the complex of BIU88_00875 [wzt] + BIU88_00870 [wzm] (relation type not given).
Molybdate is linked to the complex of BIU88_09135 [modC] + BIU88_09130 [modB] + BIU88_03040 [modA]/BIU88_09125 [modA] (relation type not given).
Lipoprotein is linked to the complex of BIU88_03325 [lolD]/BIU88_09115 [lolD] + BIU88_02680 [lolC_E_F] group (BIU88_02680 [lolC_E_F], BIU88_01150 [lolC_E_F], BIU88_05495 [lolC_E_F], BIU88_05500 [lolC_E_F]) + BIU88_02680 [lolC_E_F] group (relation type not given).
Lipopolysaccharide is linked to the complex of BIU88_10350 [lptB] + BIU88_02945 [lptG] + BIU88_07415 [lptF] (relation type not given).
Phospholipid is linked to the complex of BIU88_01580 [mlaF] + BIU88_01585 [mlaE] + BIU88_01575 [mlaD] (relation type not given).
Adenosine/Inosine/Uridine is linked to the complex of BIU88_05920 [bmpA] + BIU88_02280 [nupC] + BIU88_05095 [nupA] + BIU88_05090 [nupB] (relation type not given).
Zinc cation is linked to the complex of BIU88_11735 [znuC] + BIU88_11730 [znuB] + BIU88_11740 [znuA] (relation type not given).
Cobalt ion is linked to the complex of BIU88_09050 [cbiQ]/BIU88_09275 [cbiQ] + BIU88_09045 [cbiM]/BIU88_09285 [cbiM] + BIU88_09055 [cbiO]/BIU88_09270 [cbiO] + BIU88_09280 [cbiN] (relation type not given).
Nickel is linked to the complex of BIU88_09050 [cbiQ]/BIU88_09275 [cbiQ] + BIU88_09045 [cbiM]/BIU88_09285 [cbiM] + BIU88_09055 [cbiO]/BIU88_09270 [cbiO] (relation type not given).

[Genes]
BIU88_03040: molybdate ABC transporter substrate-binding protein [K02020]
BIU88_09125: molybdate ABC transporter substrate-binding protein [K02020]
BIU88_09130: molybdenum ABC transporter permease subunit [K02018]
BIU88_09135: molybdenum ABC transporter ATP-binding protein [K02017; EC 7.3.2.5]
BIU88_01575: mammalian cell entry protein [K02067]
BIU88_01585: ABC transporter permease [K02066]
BIU88_01580: ABC transporter ATP-binding protein [K02065]
BIU88_05920: BMP family ABC transporter substrate-binding protein [K07335]
BIU88_05090: ABC transporter permease [K23535]
BIU88_02280: ABC transporter permease [K23536]
BIU88_05095: ABC transporter [K23537]
BIU88_06565: phosphate-binding protein [K02040]
BIU88_06570: phosphate-binding protein [K02040]
BIU88_06560: phosphate ABC transporter permease [K02037]
BIU88_06555: phosphate ABC transporter, permease protein PstA [K02038]
BIU88_06550: phosphate ABC transporter ATP-binding protein [K02036; EC 7.3.2.1]
BIU88_11740: ABC transporter substrate-binding protein [K09815]
BIU88_11730: hypothetical protein [K09816]
BIU88_11735: ABC transporter [K09817; EC 7.2.2.20]
BIU88_09280: cobalt ABC transporter substrate-binding protein CbiN [K02009]
BIU88_09045: cobalamin biosynthesis protein CbiM [K02007]
BIU88_09285: cobalamin biosynthesis protein CbiM [K02007]
BIU88_09050: cobalt ABC transporter [K02008]
BIU88_09275: cobalt ECF transporter T component CbiQ [K02008]
BIU88_09055: cobalt ABC transporter ATP-binding protein [K02006]
BIU88_09270: energy-coupling factor ABC transporter ATP-binding protein [K02006]
BIU88_00870: hypothetical protein [K09690]
BIU88_00875: sugar ABC transporter ATP-binding protein [K09691; EC 7.5.2.14]
BIU88_02680: permease [K09808]
BIU88_01150: ABC transporter permease [K09808]
BIU88_05495: hypothetical protein [K09808]
BIU88_05500: ABC transporter permease [K09808]
BIU88_03325: lipoprotein ABC transporter ATP-binding protein [K09810; EC 7.6.2.-]
BIU88_09115: ABC transporter ATP-binding protein [K09810; EC 7.6.2.-]
BIU88_07415: permease [K07091]
BIU88_02945: LPS export ABC transporter permease LptG [K11720]
BIU88_10350: LPS export ABC transporter ATP-binding protein [K06861; EC 7.5.2.5]
BIU88_01485: cell division protein FtsX [K09811]
BIU88_08060: cell division ATP-binding protein FtsE [K09812]
BIU88_00915: ABC transporter [K11085; EC 7.5.2.6]
BIU88_03180: ABC transporter [K18889]
BIU88_01155: antibiotic ABC transporter ATP-binding protein [K18890]
BIU88_07050: peptidase [K12536]
BIU88_07055: peptidase [K12536]
BIU88_01830: thiol reductant ABC exporter subunit CydC [K16012]
BIU88_01835: thiol reductant ABC exporter subunit CydD [K16013]
BIU88_09795: MacB family efflux pump subunit [K05685; EC 7.6.2.-]
